Pathway: Dioxin degradation - Chelatococcus daeguensis
KEGG pathway cdq00621
Organism: Chelatococcus daeguensis (Prokaryotes > Bacteria > Alphaproteobacteria > Chelatococcus)
Derived from the reference map by orthology, which does not show that the pathway is active here.
Class: Metabolism > Xenobiotics biodegradation and metabolism

Dioxins and dioxin-like compounds, including PCDDs, PCDFs and PCBs, are persistent organic pollutants (POPs) that are resistant to environmental degradation. However, POPs can be degraded by certain microorganisms with acquisition of a novel set of enzymes, such as biphenyl degradation by Paraburkholderia xenovorans LB400 involving four novel enzymes encoded in operon-like structures. DDT, another POP, and carbazol are also known to be degraded in similar pathways.

## Reactions
2-Hydroxy-2,4-pentadienoate => 4-Hydroxy-2-oxopentanoate. 2-Hydroxy-2,4-pentadienoate + H2O <=> 4-Hydroxy-2-oxopentanoate (R02601, EC 4.2.1.80). Catalysed by 2-keto-4-pentenoate hydratase: BOQ54_11025, BOQ54_04125.
2-Hydroxymuconate <=> gamma-Oxalocrotonate (R03966, EC 5.3.2.6). Catalysed by 4-oxalocrotonate tautomerase: BOQ54_12760.
